One subsystem of EMBL GEMs Chitinophaga pinensis DSM 2588, a genome-scale metabolic model of Chitinophaga pinensis DSM 2588: 103 reactions and 46 genes.
The model file names no subsystems; reactions are grouped by the subsystem or pathway that their identifiers have in BiGG, VMH, KEGG or MetaCyc, so a group may be only a fragment of its pathway.

reaction | equation | compartment | EC | gene rule | PMID
3-oxoacyl-[acyl-carrier-protein] reductase (n-C4:0) | Acetoacetyl-ACP + H+ + NADPH ⇌ (3R)-3-Hydroxyacyl-[acyl-carrier protein] + NADP+ | cytosol | 1.1.1.100 | WP_012788544.1 or WP_012789526.1 or WP_012791733.1 or WP_012792444.1 or WP_012793707.1 | -
3-hydroxyacyl-[acyl-carrier-protein] dehydratase (n-C4:0) | (3R)-3-Hydroxyacyl-[acyl-carrier protein] → But-2-enoyl-[acyl-carrier protein] + H2O | cytosol | 4.2.1.58 | - | -
Enoyl-[acyl-carrier-protein] reductase (NADH) (n-C4:0) | But-2-enoyl-[acyl-carrier protein] + H+ + NADH → Butyryl-ACP (n-C4:0ACP) + NAD+ | cytosol | 2.3.1.- | WP_012794456.1 | -
3-oxoacyl-[acyl-carrier-protein] synthase (n-C6:0) | Butyryl-ACP (n-C4:0ACP) + H+ + Malonyl-[acyl-carrier protein] → 3-Oxohexanoyl-[acyl-carrier protein] + Acyl carrier protein + CO2 | cytosol | 2.3.1.86 | WP_012788037.1 or WP_012789527.1 or WP_012789533.1 or WP_012794408.1 or WP_012794512.1 | -
3-oxoacyl-[acyl-carrier-protein] reductase (n-C6:0) | 3-Oxohexanoyl-[acyl-carrier protein] + H+ + NADPH ⇌ (R)-3-Hydroxyhexanoyl-[acyl-carrier protein] + NADP+ | cytosol | 2.3.1.86 | WP_012788544.1 or WP_012789526.1 or WP_012791733.1 or WP_012792444.1 or WP_012793707.1 | -
3-hydroxyacyl-[acyl-carrier-protein] dehydratase (n-C6:0) | (R)-3-Hydroxyhexanoyl-[acyl-carrier protein] → H2O + Trans-Hex-2-enoyl-[acyl-carrier protein] | cytosol | 4.2.1.59 | - | -
Enoyl-[acyl-carrier-protein] reductase (NADH) (n-C6:0) | H+ + NADH + Trans-Hex-2-enoyl-[acyl-carrier protein] → Hexanoyl-ACP (n-C6:0ACP) + NAD+ | cytosol | 2.3.1.- | WP_012794456.1 | -
3-oxoacyl-[acyl-carrier-protein] synthase (n-C8:0) | H+ + Hexanoyl-ACP (n-C6:0ACP) + Malonyl-[acyl-carrier protein] → 3-Oxooctanoyl-[acyl-carrier protein] + Acyl carrier protein + CO2 | cytosol | 2.3.1.86 | WP_012788037.1 or WP_012789527.1 or WP_012789533.1 or WP_012794408.1 or WP_012794512.1 | -
3-oxoacyl-[acyl-carrier-protein] reductase (n-C8:0) | 3-Oxooctanoyl-[acyl-carrier protein] + H+ + NADPH ⇌ (R)-3-Hydroxyoctanoyl-[acyl-carrier protein] + NADP+ | cytosol | 2.3.1.86 | WP_012788544.1 or WP_012789526.1 or WP_012791733.1 or WP_012792444.1 or WP_012793707.1 | -
3-hydroxyacyl-[acyl-carrier-protein] dehydratase (n-C8:0) | (R)-3-Hydroxyoctanoyl-[acyl-carrier protein] → H2O + Trans-Oct-2-enoyl-[acyl-carrier protein] | cytosol | 4.2.1.59 | - | -
Enoyl-[acyl-carrier-protein] reductase (NADH) (n-C8:0) | H+ + NADH + Trans-Oct-2-enoyl-[acyl-carrier protein] → NAD+ + Octanoyl-ACP (n-C8:0ACP) | cytosol | 2.3.1.- | WP_012794456.1 | -
3-oxoacyl-[acyl-carrier-protein] synthase (n-C10:0) | H+ + Malonyl-[acyl-carrier protein] + Octanoyl-ACP (n-C8:0ACP) → 3-Oxodecanoyl-[acyl-carrier protein] + Acyl carrier protein + CO2 | cytosol | 2.3.1.86 | WP_012788037.1 or WP_012789527.1 or WP_012789533.1 or WP_012794408.1 or WP_012794512.1 | -
3-oxoacyl-[acyl-carrier-protein] reductase (n-C10:0) | 3-Oxodecanoyl-[acyl-carrier protein] + H+ + NADPH ⇌ (R)-3-Hydroxydecanoyl-[acyl-carrier protein] + NADP+ | cytosol | 2.3.1.86 | WP_012788544.1 or WP_012789526.1 or WP_012791733.1 or WP_012792444.1 or WP_012793707.1 | -
3-hydroxyacyl-[acyl-carrier-protein] dehydratase (n-C10:0) | (R)-3-Hydroxydecanoyl-[acyl-carrier protein] → H2O + Trans-Dec-2-enoyl-[acyl-carrier protein] | cytosol | 4.2.1.59 | - | -
Enoyl-[acyl-carrier-protein] reductase (NADH) (n-C10:0) | H+ + NADH + Trans-Dec-2-enoyl-[acyl-carrier protein] → Decanoyl-ACP (n-C10:0ACP) + NAD+ | cytosol | 2.3.1.- | WP_012794456.1 | -
3-oxoacyl-[acyl-carrier-protein] synthase (n-C12:0) | Decanoyl-ACP (n-C10:0ACP) + H+ + Malonyl-[acyl-carrier protein] → 3-Oxododecanoyl-[acyl-carrier protein] + Acyl carrier protein + CO2 | cytosol | 2.3.1.86 | WP_012788037.1 or WP_012789527.1 or WP_012789533.1 or WP_012794408.1 or WP_012794512.1 | -
3-oxoacyl-[acyl-carrier-protein] reductase (n-C12:0) | 3-Oxododecanoyl-[acyl-carrier protein] + H+ + NADPH ⇌ (R)-3-Hydroxydodecanoyl-[acyl-carrier protein] + NADP+ | cytosol | 2.3.1.86 | WP_012788544.1 or WP_012789526.1 or WP_012791733.1 or WP_012792444.1 or WP_012793707.1 | -
3-hydroxyacyl-[acyl-carrier-protein] dehydratase (n-C12:0) | (R)-3-Hydroxydodecanoyl-[acyl-carrier protein] → H2O + Trans-Dodec-2-enoyl-[acyl-carrier protein] | cytosol | 4.2.1.59 | - | -
Enoyl-[acyl-carrier-protein] reductase (NADH) (n-C12:0) | H+ + NADH + Trans-Dodec-2-enoyl-[acyl-carrier protein] → Dodecanoyl-ACP (n-C12:0ACP) + NAD+ | cytosol | 2.3.1.- | WP_012794456.1 | -
3-oxoacyl-[acyl-carrier-protein] synthase (n-C14:0) | Dodecanoyl-ACP (n-C12:0ACP) + H+ + Malonyl-[acyl-carrier protein] → 3-Oxotetradecanoyl-[acyl-carrier protein] + Acyl carrier protein + CO2 | cytosol | 2.3.1.86 | WP_012788037.1 or WP_012789527.1 or WP_012789533.1 or WP_012794408.1 or WP_012794512.1 | -
3-oxoacyl-[acyl-carrier-protein] reductase (n-C14:0) | 3-Oxotetradecanoyl-[acyl-carrier protein] + H+ + NADPH ⇌ (R)-3-Hydroxytetradecanoyl-[acyl-carrier protein] + NADP+ | cytosol | 2.3.1.86 | WP_012788544.1 or WP_012789526.1 or WP_012791733.1 or WP_012792444.1 or WP_012793707.1 | -
3-hydroxyacyl-[acyl-carrier-protein] dehydratase (n-C14:0) | (R)-3-Hydroxytetradecanoyl-[acyl-carrier protein] → H2O + Trans-Tetradec-2-enoyl-[acyl-carrier protein] | cytosol | 4.2.1.59 | - | -
Enoyl-[acyl-carrier-protein] reductase (NADH) (n-C14:0) | H+ + NADH + Trans-Tetradec-2-enoyl-[acyl-carrier protein] → Myristoyl-ACP (n-C14:0ACP) + NAD+ | cytosol | 2.3.1.- | WP_012794456.1 | -
3-oxoacyl-[acyl-carrier-protein] synthase (n-C16:0) | H+ + Malonyl-[acyl-carrier protein] + Myristoyl-ACP (n-C14:0ACP) → 3-Oxohexadecanoyl-[acyl-carrier protein] + Acyl carrier protein + CO2 | cytosol | 2.3.1.86 | WP_012788037.1 or WP_012789527.1 or WP_012789533.1 or WP_012794408.1 or WP_012794512.1 | -
3-oxoacyl-[acyl-carrier-protein] reductase (n-C16:0) | 3-Oxohexadecanoyl-[acyl-carrier protein] + H+ + NADPH ⇌ R-3-hydroxypalmitoyl-[acyl-carrier protein] + NADP+ | cytosol | 2.3.1.86 | WP_012788544.1 or WP_012789526.1 or WP_012791733.1 or WP_012792444.1 or WP_012793707.1 | -
3-hydroxyacyl-[acyl-carrier-protein] dehydratase (n-C16:0) | R-3-hydroxypalmitoyl-[acyl-carrier protein] → H2O + Trans-Hexadec-2-enoyl-[acyl-carrier protein] | cytosol | 4.2.1.59 | - | -
Enoyl-[acyl-carrier-protein] reductase (NADH) (n-C16:0) | H+ + NADH + Trans-Hexadec-2-enoyl-[acyl-carrier protein] → NAD+ + Palmitoyl-ACP (n-C16:0ACP) | cytosol | 1.3.1.9 | WP_012794456.1 | -
3-oxoacyl-[acyl-carrier-protein] synthase (n-C18:0) | H+ + Malonyl-[acyl-carrier protein] + Palmitoyl-ACP (n-C16:0ACP) → 3-Oxooctadecanoyl-[acyl-carrier protein] + Acyl carrier protein + CO2 | cytosol | 2.3.1.41 | WP_012788037.1 or WP_012789527.1 or WP_012789533.1 or WP_012794408.1 or WP_012794512.1 | -
3-oxoacyl-[acyl-carrier-protein] reductase (n-C18:0) | 3-Oxooctadecanoyl-[acyl-carrier protein] + H+ + NADPH ⇌ (R)-3-Hydroxyoctadecanoyl-[acyl-carrier protein] + NADP+ | cytosol | 1.1.1.100 | WP_012788544.1 or WP_012789526.1 or WP_012791733.1 or WP_012792444.1 or WP_012793707.1 | -
3-hydroxyacyl-[acyl-carrier-protein] dehydratase (n-C18:0) | (R)-3-Hydroxyoctadecanoyl-[acyl-carrier protein] → H2O + Trans-octadec-2-enoyl-[acyl-carrier protein] | cytosol | 4.2.1.61 | - | -
Enoyl-[acyl-carrier-protein] reductase (NADH) (n-C18:0) | H+ + NADH + Trans-octadec-2-enoyl-[acyl-carrier protein] → NAD+ + Octadecanoyl-ACP (n-C18:0ACP) | cytosol | 1.3.1.9 | WP_012794456.1 | -
Enoyl-[acyl-carrier-protein] reductase (NADPH) (n-C18:0) | H+ + NADPH + Trans-octadec-2-enoyl-[acyl-carrier protein] → NADP+ + Octadecanoyl-ACP (n-C18:0ACP) | cytosol | 1.3.1.10 | WP_012794456.1 | -
Acyl-[acyl-carrier-protein] synthetase  (n-C14:1) | Acyl carrier protein + ATP + Tetradecenoate (n-C14:1) → AMP + Diphosphate + Cis-tetradec-7-enoyl-[acyl-carrier protein] (n-C14:1) | cytosol | 6.2.1.20 | - | -
3-oxoacyl-[acyl-carrier-protein] synthase (n-C16:1) | H+ + Malonyl-[acyl-carrier protein] + Cis-tetradec-7-enoyl-[acyl-carrier protein] (n-C14:1) → 3-oxo-cis-palm-9-eoyl-[acyl-carrier protein] + Acyl carrier protein + CO2 | cytosol | 2.3.1.41 | WP_012788037.1 or WP_012789527.1 or WP_012794408.1 or WP_012794512.1 | -
3-oxoacyl-[acyl-carrier-protein] reductase (n-C16:1) | 3-oxo-cis-palm-9-eoyl-[acyl-carrier protein] + H+ + NADPH → (R)-3-hydroxy-cis-palm-9-eoyl-[acyl-carrier protein] + NADP+ | cytosol | 1.1.1.100 | WP_012788544.1 or WP_012789526.1 or WP_012791733.1 or WP_012792444.1 or WP_012793707.1 | -
3-hydroxyacyl-[acyl-carrier-protein] dehydratase (n-C16:1) | (R)-3-hydroxy-cis-palm-9-eoyl-[acyl-carrier protein] → H2O + Trans-3-cis-9-palmitoleoyl-[acyl-carrier protein] | cytosol | 4.2.1.61 | - | -
Enoyl-[acyl-carrier-protein] reductase (NADH) (n-C16:1) | H+ + NADH + Trans-3-cis-9-palmitoleoyl-[acyl-carrier protein] → Cis-hexadec-9-enoyl-[acyl-carrier protein] (n-C16:1) + NAD+ | cytosol | 1.3.1.9 | WP_012794456.1 | -
3-oxoacyl-[acyl-carrier-protein] synthase (n-C18:1) | H+ + Cis-hexadec-9-enoyl-[acyl-carrier protein] (n-C16:1) + Malonyl-[acyl-carrier protein] → 3-oxo-cis-vacc-11-enoyl-[acyl-carrier protein] + Acyl carrier protein + CO2 | cytosol | 2.3.1.179 | WP_012788037.1 or WP_012789527.1 or WP_012789533.1 or WP_012794408.1 or WP_012794512.1 | -
3-oxoacyl-[acyl-carrier-protein] reductase (n-C18:1) | 3-oxo-cis-vacc-11-enoyl-[acyl-carrier protein] + H+ + NADPH → (R)-3-hydroxy-cis-vacc-11-enoyl-[acyl-carrier protein] + NADP+ | cytosol | 1.1.1.100 | WP_012788544.1 or WP_012789526.1 or WP_012791733.1 or WP_012792444.1 or WP_012793707.1 | -
3-hydroxyacyl-[acyl-carrier-protein] dehydratase (n-C18:1) | (R)-3-hydroxy-cis-vacc-11-enoyl-[acyl-carrier protein] → H2O + Trans-3-cis-11-vacceoyl-[acyl-carrier protein] | cytosol | 4.2.1.61 | - | -
Enoyl-[acyl-carrier-protein] reductase (NADH) (n-C18:1) | H+ + NADH + Trans-3-cis-11-vacceoyl-[acyl-carrier protein] → NAD+ + Cis-octadec-11-enoyl-[acyl-carrier protein] (n-C18:1) | cytosol | 1.3.1.9 | WP_012794456.1 | -
Enoyl-[acyl-carrier-protein] reductase (NADPH) (n-C18:1) | H+ + NADPH + Trans-3-cis-11-vacceoyl-[acyl-carrier protein] → NADP+ + Cis-octadec-11-enoyl-[acyl-carrier protein] (n-C18:1) | cytosol | 1.3.1.10 | WP_012794456.1 | -
Acyl-[acyl-carrier-protein] synthetase  (n-C10:0) | Acyl carrier protein + ATP + Decanoate (n-C10:0) → AMP + Decanoyl-ACP (n-C10:0ACP) + Diphosphate | cytosol | 6.2.1.20 | - | -
Fatty-acyl-ACP hydrolase | Decanoyl-ACP (n-C10:0ACP) + H2O → Acyl carrier protein + Decanoate (n-C10:0) + H+ | cytosol | 3.1.2.21 | WP_012788166.1 | -
Fatty-acyl-ACP hydrolase | H2O + Cis-hexadec-9-enoyl-[acyl-carrier protein] (n-C16:1) → Acyl carrier protein + H+ + Hexadecenoate (n-C16:1) | cytosol | 3.1.2.14 | WP_012788166.1 | -
Enoyl-[acyl-carrier-protein] reductase (NADPH) (n-C16:1) | H+ + NADPH + Trans-3-cis-9-palmitoleoyl-[acyl-carrier protein] → Cis-hexadec-9-enoyl-[acyl-carrier protein] (n-C16:1) + NADP+ | cytosol | 1.3.1.10 | WP_012794456.1 | -
Fatty-acyl-ACP hydrolase | H2O + Palmitoyl-ACP (n-C16:0ACP) → Acyl carrier protein + H+ + Hexadecanoate (n-C16:0) | cytosol | 3.1.2.14 | WP_012788166.1 | -
Enoyl-[acyl-carrier-protein] reductase (NADPH) (n-C16:0) | H+ + NADPH + Trans-Hexadec-2-enoyl-[acyl-carrier protein] → NADP+ + Palmitoyl-ACP (n-C16:0ACP) | cytosol | 1.3.1.10 | WP_012794456.1 | -
Fatty-acyl-ACP hydrolase | H2O + Myristoyl-ACP (n-C14:0ACP) → Acyl carrier protein + H+ + Tetradecanoate (n-C14:0) | cytosol | 3.1.2.14 | WP_012788166.1 | -
Enoyl-[acyl-carrier-protein] reductase (NADPH) (n-C14:0) | H+ + NADPH + Trans-Tetradec-2-enoyl-[acyl-carrier protein] → Myristoyl-ACP (n-C14:0ACP) + NADP+ | cytosol | 2.3.1.86 | WP_012794456.1 | -
Enoyl-[acyl-carrier-protein] reductase (NADPH) (n-C12:0) | H+ + NADPH + Trans-Dodec-2-enoyl-[acyl-carrier protein] → Dodecanoyl-ACP (n-C12:0ACP) + NADP+ | cytosol | 2.3.1.86 | WP_012794456.1 | -
Enoyl-[acyl-carrier-protein] reductase (NADPH) (n-C10:0) | H+ + NADPH + Trans-Dec-2-enoyl-[acyl-carrier protein] → Decanoyl-ACP (n-C10:0ACP) + NADP+ | cytosol | 2.3.1.86 | WP_012794456.1 | -
Trans-2-decenoyl-ACP isomerase | Trans-Dec-2-enoyl-[acyl-carrier protein] ⇌ Cis-dec-3-enoyl-[acyl-carrier protein] (n-C10:1) | cytosol | - | - | -
3-oxoacyl-[acyl-carrier-protein] synthase (n-C12:1) | Cis-dec-3-enoyl-[acyl-carrier protein] (n-C10:1) + H+ + Malonyl-[acyl-carrier protein] → 3-oxo-cis-dodec-5-enoyl-[acyl-carrier protein] + Acyl carrier protein + CO2 | cytosol | 2.3.1.41 | WP_012788037.1 or WP_012789527.1 or WP_012794408.1 or WP_012794512.1 | -
3-oxoacyl-[acyl-carrier-protein] reductase (n-C12:1) | 3-oxo-cis-dodec-5-enoyl-[acyl-carrier protein] + H+ + NADPH → (R)-3-hydroxy-cis-dodec-5-enoyl-[acyl-carrier protein] + NADP+ | cytosol | 1.1.1.100 | WP_012788544.1 or WP_012789526.1 or WP_012791733.1 or WP_012792444.1 or WP_012793707.1 | -
3-hydroxyacyl-[acyl-carrier-protein] dehydratase (n-C12:1) | (R)-3-hydroxy-cis-dodec-5-enoyl-[acyl-carrier protein] → H2O + Trans-3-cis-5-dodecenoyl-[acyl-carrier protein] | cytosol | 4.2.1.61 | - | -
Enoyl-[acyl-carrier-protein] reductase (NADH) (n-C12:1) | H+ + NADH + Trans-3-cis-5-dodecenoyl-[acyl-carrier protein] → Cis-dodec-5-enoyl-[acyl-carrier protein] (n-C12:1) + NAD+ | cytosol | 1.3.1.9 | WP_012794456.1 | -
3-oxoacyl-[acyl-carrier-protein] synthase (n-C14:1) | Cis-dodec-5-enoyl-[acyl-carrier protein] (n-C12:1) + H+ + Malonyl-[acyl-carrier protein] → 3-oxo-cis-myristol-7-eoyl-[acyl-carrier protein] + Acyl carrier protein + CO2 | cytosol | 2.3.1.41 | WP_012788037.1 or WP_012789527.1 or WP_012794408.1 or WP_012794512.1 | -
3-oxoacyl-[acyl-carrier-protein] reductase (n-C14:1) | 3-oxo-cis-myristol-7-eoyl-[acyl-carrier protein] + H+ + NADPH → (R)-3-hydroxy-cis-myristol-7-eoyl-[acyl-carrier protein] + NADP+ | cytosol | 1.1.1.100 | WP_012788544.1 or WP_012789526.1 or WP_012791733.1 or WP_012792444.1 or WP_012793707.1 | -
3-hydroxyacyl-[acyl-carrier-protein] dehydratase (n-C14:1) | (R)-3-hydroxy-cis-myristol-7-eoyl-[acyl-carrier protein] → H2O + Trans-3-cis-7-myristoleoyl-[acyl-carrier protein] | cytosol | 4.2.1.61 | - | -
Enoyl-[acyl-carrier-protein] reductase (NADH) (n-C14:1) | H+ + NADH + Trans-3-cis-7-myristoleoyl-[acyl-carrier protein] → NAD+ + Cis-tetradec-7-enoyl-[acyl-carrier protein] (n-C14:1) | cytosol | 1.3.1.9 | WP_012794456.1 | -
Enoyl-[acyl-carrier-protein] reductase (NADPH) (n-C14:1) | H+ + NADPH + Trans-3-cis-7-myristoleoyl-[acyl-carrier protein] → NADP+ + Cis-tetradec-7-enoyl-[acyl-carrier protein] (n-C14:1) | cytosol | 1.3.1.10 | WP_012794456.1 | -
Enoyl-[acyl-carrier-protein] reductase (NADPH) (n-C12:1) | H+ + NADPH + Trans-3-cis-5-dodecenoyl-[acyl-carrier protein] → Cis-dodec-5-enoyl-[acyl-carrier protein] (n-C12:1) + NADP+ | cytosol | 1.3.1.10 | WP_012794456.1 | -
Fatty-acyl-ACP hydrolase | H2O + Octanoyl-ACP (n-C8:0ACP) → Acyl carrier protein + H+ + Octanoate (n-C8:0) | cytosol | 3.1.2.21 | WP_012788166.1 | -
Enoyl-[acyl-carrier-protein] reductase (NADPH) (n-C8:0) | H+ + NADPH + Trans-Oct-2-enoyl-[acyl-carrier protein] → NADP+ + Octanoyl-ACP (n-C8:0ACP) | cytosol | 2.3.1.86 | WP_012794456.1 | -
Enoyl-[acyl-carrier-protein] reductase (NADPH) (n-C6:0) | H+ + NADPH + Trans-Hex-2-enoyl-[acyl-carrier protein] → Hexanoyl-ACP (n-C6:0ACP) + NADP+ | cytosol | 2.3.1.86 | WP_012794456.1 | -
Enoyl-[acyl-carrier-protein] reductase (NADPH) (n-C4:0) | But-2-enoyl-[acyl-carrier protein] + H+ + NADPH → Butyryl-ACP (n-C4:0ACP) + NADP+ | cytosol | 2.3.1.86 | WP_012794456.1 | -
D-alanine-D-alanine ligase (reversible) | 2 D-Alanine + ATP ⇌ ADP + D-Alanyl-D-alanine + H+ + Phosphate | cytosol | 6.3.2.4 | WP_012787790.1 or WP_012793530.1 | -
UDP-N-acetylmuramoyl-L-alanyl-D-glutamyl-meso-2,6-diaminopimeloyl-D-alanyl-D-alanine synthetase | D-Alanyl-D-alanine + ATP + UDP-N-acetylmuramoyl-L-alanyl-D-gamma-glutamyl-meso-2,6-diaminopimelate → ADP + H+ + Phosphate + UDP-N-acetylmuramoyl-L-alanyl-D-glutamyl-meso-2,6-diaminopimeloyl-D-alanyl-D-alanine | cytosol | 6.3.2.10 | WP_012787903.1 | -
Phospho-N-acetylmuramoyl-pentapeptide-transferase (meso-2,6-diaminopimelate) | Undecaprenyl phosphate + UDP-N-acetylmuramoyl-L-alanyl-D-glutamyl-meso-2,6-diaminopimeloyl-D-alanyl-D-alanine → Undecaprenyl-diphospho-N-acetylmuramoyl-L-alanyl-D-glutamyl-meso-2,6-diaminopimeloyl-D-alanyl-D-alanine + UMP | cytosol | 2.7.8.13 | WP_012794539.1 | -
UDP-N-acetylglucosamine-N-acetylmuramyl-(pentapeptide)pyrophosphoryl-undecaprenol N-acetylglucosamine transferase | UDP-N-acetyl-D-glucosamine + Undecaprenyl-diphospho-N-acetylmuramoyl-L-alanyl-D-glutamyl-meso-2,6-diaminopimeloyl-D-alanyl-D-alanine → H+ + Undecaprenyl-diphospho-N-acetylmuramoyl-(N-acetylglucosamine)-L-ala-D-glu-meso-2,6-diaminopimeloyl-D-ala-D-ala + UDP | cytosol | 2.4.1.227 | WP_012794542.1 | -
Ethanolamine ammonia-lyase | Ethanolamine → Acetaldehyde + Ammonium | cytosol | 4.3.1.7 | WP_012790419.1 and WP_012790420.1 | -
Fatty-acid-CoA thioesterase (tetradecanoate) | H2O + Tetradecanoyl-CoA (n-C14:0CoA) → CoA + H+ + Tetradecanoate (n-C14:0) | cytosol | 3.1.2.2 | WP_012794180.1 | -
Fatty-acid-CoA thioesterase (hexadecanoate) | H2O + Palmitoyl-CoA (n-C16:0CoA) → CoA + H+ + Hexadecanoate (n-C16:0) | cytosol | 3.1.2.22 | WP_012794180.1 | -
Fatty-acid-CoA ligase (dodecanoate transport via vectoral Co-A coupling) | ATP [cytosol] + CoA [cytosol] + Dodecanoate (n-C12:0) [periplasm] + H+ [periplasm] → AMP [cytosol] + Dodecanoyl-CoA (n-C12:0CoA) [cytosol] + H+ [cytosol] + Diphosphate [cytosol] | several | - | - | -
Fatty-acid-CoA ligase (tetradecenoate transport via vectoral Co-A coupling) | ATP [cytosol] + CoA [cytosol] + H+ [periplasm] + Tetradecenoate (n-C14:1) [periplasm] → AMP [cytosol] + H+ [cytosol] + Diphosphate [cytosol] + Tetradecenoyl-CoA (n-C14:1CoA) [cytosol] | several | - | - | -
Fatty-acid-CoA ligase (hexadecenoate transport via vectoral Co-A coupling) | ATP [cytosol] + CoA [cytosol] + H+ [periplasm] + Hexadecenoate (n-C16:1) [periplasm] → AMP [cytosol] + H+ [cytosol] + Hexadecenoyl-CoA (n-C16:1CoA) [cytosol] + Diphosphate [cytosol] | several | - | - | -
Fatty-acid-CoA thioesterase (hexadecenoate) | H2O + Hexadecenoyl-CoA (n-C16:1CoA) → CoA + H+ + Hexadecenoate (n-C16:1) | cytosol | - | WP_012794180.1 | -
Fatty-acid-CoA ligase (octadecanoate transport via vectoral Co-A coupling) | ATP [cytosol] + CoA [cytosol] + H+ [periplasm] + Octadecanoate (n-C18:0) [periplasm] → AMP [cytosol] + H+ [cytosol] + Diphosphate [cytosol] + Stearoyl-CoA (n-C18:0CoA) [cytosol] | several | - | - | -
Glucosamine-1-phosphate N-acetyltransferase | Acetyl-CoA + D-Glucosamine 1-phosphate → N-Acetyl-D-glucosamine 1-phosphate + CoA + H+ | cytosol | 2.3.1.157 | WP_012794856.1 | -
UDP-N-acetylglucosamine diphosphorylase | N-Acetyl-D-glucosamine 1-phosphate + H+ + UTP → Diphosphate + UDP-N-acetyl-D-glucosamine | cytosol | 2.7.7.23 | WP_012794856.1 | -
UDP-N-acetylglucosamine:undecaprenylphosphate N-acetylglucosamine -1-phosphate transferase | UDP-N-acetyl-D-glucosamine + Undecaprenyl phosphate → UMP + Undecaprenyl diphospho N-acetyl-glucosamine | cytosol | - | WP_012788065.1 | -
UDP-N-acetylglucosamine 1-carboxyvinyltransferase | Phosphoenolpyruvate + UDP-N-acetyl-D-glucosamine → Phosphate + UDP-N-acetyl-3-O-(1-carboxyvinyl)-D-glucosamine | cytosol | 2.5.1.7 | WP_012788689.1 | -
UDP-N-acetylenolpyruvoylglucosamine reductase | H+ + NADPH + UDP-N-acetyl-3-O-(1-carboxyvinyl)-D-glucosamine → NADP+ + UDP-N-acetylmuramate | cytosol | 1.3.1.98 | WP_012794141.1 | -
UDP-N-acetylmuramoyl-L-alanine synthetase | L-Alanine + ATP + UDP-N-acetylmuramate → ADP + H+ + Phosphate + UDP-N-acetylmuramoyl-L-alanine | cytosol | 6.3.2.8 | WP_012794543.1 | -
UDP-N-acetylmuramoyl-L-alanyl-D-glutamate synthetase | ATP + D-Glutamate + UDP-N-acetylmuramoyl-L-alanine → ADP + H+ + Phosphate + UDP-N-acetylmuramoyl-L-alanyl-D-glutamate | cytosol | 6.3.2.9 | WP_012794540.1 | -
UDP-N-acetylmuramoyl-L-alanyl-D-glutamyl-meso-2,6-diaminopimelate synthetase | Meso-2,6-Diaminoheptanedioate + ATP + UDP-N-acetylmuramoyl-L-alanyl-D-glutamate → ADP + H+ + Phosphate + UDP-N-acetylmuramoyl-L-alanyl-D-gamma-glutamyl-meso-2,6-diaminopimelate | cytosol | 6.3.2.13 | WP_012794538.1 | -
Glucose-1-phosphate thymidylyltransferase | DTTP + D-Glucose 1-phosphate + H+ → DTDPglucose + Diphosphate | cytosol | 2.7.7.24 | WP_012787858.1 | -
DTDPglucose 4,6-dehydratase | DTDPglucose → DTDP-4-dehydro-6-deoxy-D-glucose + H2O | cytosol | 4.2.1.46 | WP_012787986.1 or WP_012789184.1 or WP_012792369.1 | -
DTDP-4-dehydrorhamnose 3,5-epimerase | DTDP-4-dehydro-6-deoxy-D-glucose → DTDP-4-dehydro-6-deoxy-L-mannose | cytosol | 5.1.3.13 | WP_012789183.1 | -
DTDP-4-dehydrorhamnose reductase | DTDP-4-dehydro-6-deoxy-L-mannose + H+ + NADPH → DTDP-L-rhamnose + NADP+ | cytosol | 1.1.1.133 | WP_012789182.1 | -
UTP-glucose-1-phosphate uridylyltransferase (irreversible) | D-Glucose 1-phosphate + H+ + UTP → Diphosphate + UDPglucose | cytosol | 2.7.7.9 | WP_012794856.1 | -
UDPglucose 6-dehydrogenase | H2O + 2 NAD+ + UDPglucose → 3 H+ + 2 NADH + UDP-D-glucuronate | cytosol | 1.1.1.22 | WP_012789186.1 or WP_012790030.1 | -
Glutamine-fructose-6-phosphate transaminase | D-Fructose 6-phosphate + L-Glutamine → D-Glucosamine 6-phosphate + L-Glutamate | cytosol | 2.6.1.16 | WP_012789671.1 | -
Glutamate racemase | D-Glutamate ⇌ L-Glutamate | cytosol | 5.1.1.3 | WP_012794098.1 | -
Myo-inositol 1-phosphatase | H2O + 1D-myo-Inositol 1-phosphate → Myo-Inositol + Phosphate | cytosol | 3.1.3.25 | WP_012788702.1 or WP_012791407.1 | -
Undecaprenyl-diphosphatase | H2O + Undecaprenyl diphosphate → H+ + Phosphate + Undecaprenyl phosphate | cytosol | - | WP_012788931.1 or WP_012789522.1 | -
Undecaprenyl phosphate 4-amino-4-deoxy L-arabinose synthase | Undecaprenyl phosphate + Uridine 5''-diphospho-{beta}-4-deoxy-4-amino-L-arabinose → Undecaprenyl phosphate-4-amino-4-deoxy-L-arabinose + UDP | cytosol | - | WP_012790761.1 | -
Undecaprenyl-diphosphatase (periplasm) | H2O + Undecaprenyl diphosphate → H+ + Phosphate + Undecaprenyl phosphate | extracellular space | - | WP_012788931.1 | -
Undecaprenyl-diphosphatase (periplasm) | H2O + Undecaprenyl diphosphate → H+ + Phosphate + Undecaprenyl phosphate | periplasm | - | WP_012789522.1 | -
UDPgalactopyranose mutase | UDPgalactose → UDP-D-galacto-1,4-furanose | cytosol | 5.4.99.9 | WP_012788750.1 | -
GDP-mannose phyrophosphatase | GDP-D-mannose + H2O → GMP + 2 H+ + D-Mannose 1-phosphate | cytosol | 3.6.1.21 | WP_012793724.1 | -
Mannose-1-phosphate guanylyltransferase (GDP) | GDP + H+ + D-Mannose 1-phosphate → GDP-D-mannose + Phosphate | cytosol | 2.7.7.22 | WP_012788451.1 or WP_012790028.1 | -

Genes: WP_012788544.1, WP_012789526.1, WP_012791733.1, WP_012792444.1, WP_012793707.1, WP_012788037.1, WP_012789527.1, WP_012789533.1, WP_012794408.1, WP_012794512.1, WP_012788065.1, WP_012787790.1, WP_012793530.1, WP_012794456.1, WP_012790419.1, WP_012790420.1, WP_012788166.1, WP_012794180.1, WP_012794856.1, WP_012787858.1, WP_012793724.1, WP_012789671.1, WP_012794098.1, WP_012788451.1, WP_012790028.1, WP_012788702.1, WP_012791407.1, WP_012794539.1, WP_012789183.1, WP_012789182.1, WP_012787986.1, WP_012789184.1, WP_012792369.1, WP_012794538.1, WP_012788689.1, WP_012794542.1, WP_012794540.1, WP_012794543.1, WP_012794141.1, WP_012788931.1, WP_012789522.1, WP_012788750.1, WP_012789186.1, WP_012790030.1, WP_012787903.1, WP_012790761.1

Subsystem: Cell Envelope Biosynthesis